EMBL GEMs Phycicoccus dokdonensis DSM 22329: genome-scale metabolic model of Phycicoccus dokdonensis DSM 22329
Built automatically with CarveMe from the RefSeq genome (Machado et al. 2018, PMID 30192979).

The model has 1387 reactions, 1005 metabolites and 736 genes. Metabolites by compartment: cytosol 737, periplasm 137, extracellular space 131.
The model file names no subsystems; reactions are grouped by the subsystem or pathway that their identifiers have in BiGG, VMH, KEGG or MetaCyc, so a group may be only a fragment of its pathway.

Subsystems (reactions, genes):
- Exchange and demand reactions: 132, 0
- Cofactor and Prosthetic Group Biosynthesis: 113, 94
- Cell Envelope Biosynthesis: 108, 43
- Nucleotide Salvage Pathway: 95, 51
- Transport, Inner Membrane: 86, 42
- Alternate Carbon Metabolism: 83, 74
- Glycerophospholipid metabolism: 64, 16
- Transport: 63, 58
- Membrane Lipid Metabolism: 52, 21
- Transport, Outer Membrane Porin: 40, 0
- Transport, extracellular: 32, 12
- Arginine and proline metabolism: 25, 26
- Glycolysis / Gluconeogenesis: 22, 32
- Murein Recycling: 20, 10
- Valine, leucine, and isoleucine metabolism: 19, 14
- Purine and Pyrimidine Biosynthesis: 19, 22
- Methionine Metabolism: 19, 12
- Tyrosine, Tryptophan, and Phenylalanine Metabolism: 19, 20
- Inorganic Ion Transport and Metabolism: 17, 12
- Oxidative Phosphorylation: 16, 24
- Histidine metabolism: 15, 16
- Reactions with no subsystem: 15, 9
- Folate Metabolism: 15, 14
- Threonine and Lysine Metabolism: 13, 16
- Citric Acid Cycle: 12, 16
- Pentose phosphate pathway: 12, 12
- Murein Biosynthesis: 12, 5
- Glycine and Serine Metabolism: 11, 13
- Transport, Outer Membrane: 10, 0
- Cysteine Metabolism: 10, 14
- Pyruvate metabolism: 8, 6
- 4 hydroxyphenylacetate catabolism: 7, 4
- PHAs Metabolism: 6, 1
- Nucleotides and nucleic acids: 6, 5
- Alanine and Aspartate Metabolism: 6, 9
- Redox Metabolism: 6, 11
- Lysine metabolism: 6, 6
- Anaplerotic Reactions: 6, 6
- Tyrosine metabolism: 5, 3
- Aromatic Compounds Degradation, B Ketoadipate pathway: 5, 1
- Lipids: 5, 4
- Carbohydrates and related molecules: 5, 3
- Polyprenyl Metabolism: 5, 2
- TCA cycle: 4, 5
- Nitrogen metabolism: 4, 3
- Aromatic Compound degradation: 4, 2
- Fatty Acid Metabolism: 4, 2
- Valine, leucine and isoleucine degradation: 4, 2
- Central Metabolism: 4, 7
- Glyoxylate Metabolism: 4, 4
- Glycine, serine, alanine, and threonine metabolism: 4, 4
- Fatty Acid Degradation: 3, 5
- Riboflavin metabolism: 3, 4
- Vitamins and Cofactor Biosynthesis: 3, 3
- Propanoate metabolism: 3, 5
- Butanoate metabolism: 3, 2
- Nucleotide Metabolism: 3, 3
- Amino Acid Metabolism: 3, 5
- Glycerolipid metabolism: 3, 3
- Methylglyoxal Metabolism: 3, 6
- Pyrimidine metabolism: 3, 2
- Amino acids and related molecules: 3, 2
- Fatty acid activation: 3, 4
- Galactose metabolism: 3, 1
- Glyoxylate and dicarboxylate metabolism: 3, 3
- Glutathione metabolism: 3, 4
- Nucleotides: 2, 3
- Purine synthesis: 2, 1
- Starch and sucrose metabolism: 2, 4
- cyanophycin metabolism: 2, 2
- Membrane bioenergetics: 2, 1
- Secondary transporters: 2, 1
- Fructose and mannose metabolism: 2, 1
- Glycine, serine and threonine metabolism: 2, 1
- Sugar Metabolism: 2, 2
- Sulfur metabolism: 2, 2
- NAD Metabolism: 2, 1
- Biomass and maintenance functions: 2, 3
- Gluconeogenesis: 2, 3
- Respiration: 2, 1
- Cofactor Metabolism: 2, 2
- Benzoate degradation: 1, 1
- Aminosugars metabolism: 1, 1
- Carbohydrate Metabolism: 1, 0
- IMP Biosynthesis: 1, 3
- Ubiquinone Biosynthesis: 1, 1
- Cellulose Metabolism: 1, 1
- Folate biosynthesis: 1, 1
- Methane metabolism: 1, 2
- Wood Ljungadhl Pathway: 1, 1
- Respiratory chain: 1, 2
- One carbon pool by folate: 1, 2
- Membrane Metabolism: 1, 0
- Glutamate metabolism: 1, 2
- Calvin cycle/Pentose phosphate pathway: 1, 0
- Other Amino Acid Metabolism: 1, 1
- Terpenoid backbone biosynthesis: 1, 1
- Citrate cycle (TCA cycle): 1, 1
- Anaplerotic Pathway: 1, 0
- Inositol phosphate metabolism: 1, 1
- 1 2 Propanediol Catabolism: 1, 1
- Inositol Metabolism: 1, 1
- Nicotinate and nicotinamide metabolism: 1, 1
- Purine metabolism: 1, 1
- Other: 1, 0
- Photorespiration/Glyoxylate Degredation: 1, 0
- CoA Biosynthesis: 1, 1
- Vitamin B6 metabolism: 1, 1
- Raffinose Metabolism: 1, 1
- Glycogen and sucrose metabolism: 1, 1
- Oxidoreduction of electron transfer metabolites: 1, 1
- Cofactor and Prosthetic Group Metabolism: 1, 2
- Thiamine metabolism: 1, 0
- Tryptophan metabolism: 1, 3
- Aminosugar metabolism: 1, 1
- UREA CYCLE: 1, 3

Biomass reaction Biomass reaction: 0.000215957 10-Formyltetrahydrofolate + 0.497466 L-Alanine + 0.000215957 S-Adenosyl-L-methionine + 0.286451 L-Arginine + 0.233442 L-Asparagine + 0.233442 L-Aspartate + 52.4155 ATP + 0.00504062 Calcium + 0.00504062 Chloride + 0.000557809 Coenzyme A + 9.68419e-05 Co2+ + 0.129292 CTP + 0.000686609 Cu2+ + 0.0886878 L-Cysteine + 0.0253397 DATP + 0.0261638 DCTP + 0.0261638 DGTP + 0.0253397 DTTP + 0.000215957 Flavin adenine dinucleotide oxidized + 0.00650293 Fe2+ + 0.00756142 Fe3+ + 0.254849 L-Glutamine + 0.254849 L-Glutamate + 0.59329 Glycine + 0.208303 GTP + 47.0666 H2O + 0.0917461 L-Histidine + 0.281354 L-Isoleucine + 0.189029 Potassium + 0.436303 L-Leucine + 0.332324 L-Lysine + 0.148832 L-Methionine + 0.00840103 Magnesium + 0.000215957 5,10-Methylenetetrahydrofolate + 0.000669178 Mn2+ + 9.68419e-05 Menaquinol 8 + 0.00177318 Nicotinamide adenine dinucleotide + 0.000432883 Nicotinamide adenine dinucleotide phosphate + 0.179414 L-Phenylalanine + 0.214074 L-Proline + 0.000215957 Pyridoxal 5'-phosphate + 0.000215957 Riboflavin + 0.208977 L-Serine + 0.004201 Sulfate + 0.000215957 5,6,7,8-Tetrahydrofolate + 0.000215957 Thiamine diphosphate + 0.245675 L-Threonine + 0.0550478 L-Tryptophan + 0.133541 L-Tyrosine + 0.0968419 Undecaprenyl-diphospho-N-acetylmuramoyl-(N-acetylglucosamine)-L-ala-D-glu-meso-2,6-diaminopimeloyl-D-ala-D-ala + 0.139553 UTP + 0.409798 L-Valine + 0.000330231 Zinc => 52.2462 ADP + 52.2462 H+ + 52.242 Phosphate + 0.749462 Diphosphate